RNA polymerase in Roseomonas gilardii U14-5

Genome GCF_001941945.1 (Alphaproteobacteria); 7 of 16 orthologous groups present.

- RpoA, DNA-directed RNA polymerase, alpha subunit/40 kD subunit (COG0202): RGI145_RS13770 (WP_027281267.1, 338 aa)
- RpoB, DNA-directed RNA polymerase, beta subunit/140 kD subunit (COG0085): RGI145_RS13920 (WP_075798818.1, 1397 aa)
- RpoC, DNA-directed RNA polymerase, beta' subunit/160 kD subunit (COG0086): RGI145_RS13915 (WP_075798817.1, 1403 aa)
- RpoD, DNA-directed RNA polymerase, sigma subunit (sigma70/sigma32) (COG0568): RGI145_RS10120 (WP_172527984.1, 294 aa), RGI145_RS13695 (WP_075798797.1, 640 aa)
- RpoE, DNA-directed RNA polymerase specialized sigma subunit, sigma24 family (COG1595): RGI145_RS02680 (WP_075797128.1, 223 aa), RGI145_RS07660 (WP_075797887.1, 173 aa), RGI145_RS07665 (WP_075797888.1, 213 aa), RGI145_RS15455 (WP_075800109.1, 164 aa), RGI145_RS15490 (WP_075799057.1, 169 aa)
- RpoN, DNA-directed RNA polymerase specialized sigma subunit, sigma54 homolog (COG1508): RGI145_RS07220 (WP_075797827.1, 482 aa)
- RpoZ, DNA-directed RNA polymerase, subunit K/omega (COG1758): RGI145_RS08965 (WP_075798086.1, 132 aa)
Not found in this genome: RpoE (COG3343), RpoEps (COG5503), RpoF (COG1460), FliA (COG1191), RPB5 (COG2012), RPB7 (COG1095), RPB9 (COG1594), RPB11 (COG1761), RPC10 (COG1996)
